Fatty acid beta-oxidation in Paraburkholderia solisilvae

Class: Lipid metabolism. Proteins placed by automatic annotation (unreviewed entries).

Member: 3-hydroxyacyl-CoA dehydrogenase (EC 1.1.1.35). Genes: fadN (LMG29739_01157, A0A6J5DDE6), fadB_1 (LMG29739_02783, A0A6J5DWB0)
  a (3S)-3-hydroxyacyl-CoA + NAD(+) = a 3-oxoacyl-CoA + NADH + H(+) [RHEA:22432]
